# Vesicle trafficking > ER export trafficking > Coat protein II (COPII) coatomer machinery > coat protein complex > scaffolding component Sec13

Organism: Fragaria vesca
Source: MapMan bin assignment (PLAZA 5.0)

Genes assigned to this bin (2):
- FvH4_6g32220
- FvH4_6g49840

Identifier: 22.1.1.1.1
Parent bin: Vesicle trafficking > ER export trafficking > Coat protein II (COPII) coatomer machinery > coat protein complex
